Protein modification > phosphorylation > protein dual-specifity phosphatase families > MAP-kinase phosphatase
Schrenkiella parvula, MapMan bin assignment (PLAZA 5.0)

Identifier: 18.4.27.1
Parent bin: Protein modification > phosphorylation > protein dual-specifity phosphatase families

Genes assigned to this bin (6):
Sp2g23510, Sp3g05060, Sp3g21290, Sp5g07190, Sp3g23330, Sp7g10870
